3,4-dihydroxybenzoate biosynthesis in Marinomonas polaris DSM 16579

Class: Aromatic compound metabolism. Proteins placed by automatic annotation (unreviewed entries).

Sub-pathway: 3,4-dihydroxybenzoate from 3-dehydroquinate
Step 2 of 2: 3-dehydroshikimate dehydratase (EC 4.2.1.118). Genes: SAMN02745753_02623 (A0A1M5EFI6)
  3-dehydroshikimate = 3,4-dihydroxybenzoate + H2O [RHEA:24848]
